Organism: Musa acuminata
Source: MapMan bin assignment (PLAZA 5.0)

Mercaptopyruvate sulfurtransferase (3):
Ma03_g24720, Ma05_g07870, Ma09_g26720

Sulfur carrier protein (2):
Ma07_g02890, Ma04_g17830

Adenylyltransferase (1):
Ma09_g01760

TRNA thiouridylase complex (2):
Ma02_g18880, Ma07_g04070

MapMan bin: RNA processing > RNA modification > thiolation > CTU1-URM1 pathway
Identifier: 16.5.5.1
Parent bin: RNA processing > RNA modification > thiolation
Child terms with annotated genes: RNA processing > RNA modification > thiolation > CTU1-URM1 pathway > mercaptopyruvate sulfurtransferase (MST/RDH) (3); RNA processing > RNA modification > thiolation > CTU1-URM1 pathway > sulfur carrier protein (URM1) (2); RNA processing > RNA modification > thiolation > CTU1-URM1 pathway > adenylyltransferase (CNX5) (1); RNA processing > RNA modification > thiolation > CTU1-URM1 pathway > CTU1-CTU2 tRNA thiouridylase complex (2)
